# Cell cycle organisation > mitosis and meiosis > meiotic recombination > meiotic crossover > class I interference-sensitive crossover pathway > pachytene checkpoint protein (PCH2/CRC1)

Organism: Micromonas commoda
Source: MapMan bin assignment (PLAZA 5.0)

Genes assigned to this bin (1):
- MCO05G067

Identifier: 13.3.5.5.1.7
Parent bin: Cell cycle organisation > mitosis and meiosis > meiotic recombination > meiotic crossover > class I interference-sensitive crossover pathway
